EMBL GEMs Thermodesulfobacterium hydrogeniphilum DSM 14290: Glycerophospholipid metabolism
Organism: Thermodesulfobacterium hydrogeniphilum DSM 14290
117 reactions and 12 genes.
The model file names no subsystems; reactions are grouped by the subsystem or pathway that their identifiers have in BiGG, VMH, KEGG or MetaCyc, so a group may be only a fragment of its pathway.

1. Acyl-(acyl carrier protein):phosphate acyltransferase (C12:0) (ACPPAT120)
   Dodecanoyl-ACP (n-C12:0ACP) + H+ + Phosphate → Acyl carrier protein + Dodecanoly-phosphate (n-C12:0)  (cytosol)
   Genes: WP_038057707.1

2. Acyl-phosphate:glycerol-3-phosphate acyltransferase (C12:0) (APG3PAT120)
   Dodecanoly-phosphate (n-C12:0) + Glycerol 3-phosphate → 1-dodecanoyl-sn-glycerol 3-phosphate + H+ + Phosphate  (cytosol)
   Genes: WP_051920799.1

3. 1-tetradecanoyl-sn-glycerol 3-phosphate O-acyltransferase (n-C12:0) (AGPAT120), EC 2.3.1.51
   1-dodecanoyl-sn-glycerol 3-phosphate + Dodecanoyl-ACP (n-C12:0ACP) → Acyl carrier protein + 1,2-didodecanoyl-sn-glycerol 3-phosphate  (cytosol)
   Genes: WP_051920563.1

4. CDP-diacylglycerol synthetase (n-C12:0) (DASYN120), EC 2.7.7.41
   CTP + H+ + 1,2-didodecanoyl-sn-glycerol 3-phosphate → CDP-1,2-didodecanoylglycerol + Diphosphate  (cytosol)
   Genes: WP_038055583.1 or WP_051920429.1

5. Phosphatidylglycerol synthase (n-C12:0) (PGSA120), EC 2.7.8.5
   CDP-1,2-didodecanoylglycerol + Glycerol 3-phosphate → CMP + H+ + Phosphatidylglycerophosphate (didodecanoyl, n-C12:0)  (cytosol)
   Genes: WP_051920452.1 or WP_051920600.1

6. Phosphatidylglycerol phosphate phosphatase (n-C14:0) (PGPP120), EC 3.1.3.27
   H2O + Phosphatidylglycerophosphate (didodecanoyl, n-C12:0) → Phosphatidylglycerol (didodecanoyl, n-C12:0) + Phosphate  (cytosol)
   Genes: WP_051920358.1

7. Phosphatidylserine syntase (n-C12:0) (PSSA120), EC 2.7.8.8
   CDP-1,2-didodecanoylglycerol + L-Serine → CMP + H+ + Phosphatidylserine (didodecanoyl, n-C12:0)  (cytosol)
   Genes: WP_051920500.1

8. Phosphatidylserine decarboxylase (n-C12:0) (PSD120), EC 4.1.1.65
   H+ + Phosphatidylserine (didodecanoyl, n-C12:0) → CO2 + Phosphatidylethanolamine (didodecanoyl, n-C12:0)  (cytosol)
   Genes: WP_038056168.1

9. Acyl-(acyl carrier protein):phosphate acyltransferase (C14:0) (ACPPAT140)
   H+ + Myristoyl-ACP (n-C14:0ACP) + Phosphate → Acyl carrier protein + Tetradecanoyl-phosphate (n-C14:0)  (cytosol)
   Genes: WP_038057707.1

10. Acyl-phosphate:glycerol-3-phosphate acyltransferase (C14:0) (APG3PAT140)
   Glycerol 3-phosphate + Tetradecanoyl-phosphate (n-C14:0) → 1-tetradecanoyl-sn-glycerol 3-phosphate + H+ + Phosphate  (cytosol)
   Genes: WP_051920799.1

11. 1-tetradecanoyl-sn-glycerol 3-phosphate O-acyltransferase (n-C14:0) (AGPAT140), EC 2.3.1.51
   1-tetradecanoyl-sn-glycerol 3-phosphate + Myristoyl-ACP (n-C14:0ACP) → Acyl carrier protein + 1,2-ditetradecanoyl-sn-glycerol 3-phosphate  (cytosol)
   Genes: WP_051920563.1

12. CDP-diacylglycerol synthetase (n-C14:0) (DASYN140), EC 2.7.7.41
   CTP + H+ + 1,2-ditetradecanoyl-sn-glycerol 3-phosphate → CDP-1,2-ditetradecanoylglycerol + Diphosphate  (cytosol)
   Genes: WP_038055583.1 or WP_051920429.1

13. Phosphatidylglycerol synthase (n-C14:0) (PGSA140)
   CDP-1,2-ditetradecanoylglycerol + Glycerol 3-phosphate → CMP + H+ + Phosphatidylglycerophosphate (ditetradecanoyl, n-C14:0)  (cytosol)
   Genes: WP_051920452.1 or WP_051920600.1

14. Phosphatidylglycerol phosphate phosphatase (n-C14:0) (PGPP140)
   H2O + Phosphatidylglycerophosphate (ditetradecanoyl, n-C14:0) → Phosphatidylglycerol (ditetradecanoyl, n-C14:0) + Phosphate  (cytosol)
   Genes: WP_051920358.1

15. Phosphatidylserine syntase (n-C14:0) (PSSA140)
   CDP-1,2-ditetradecanoylglycerol + L-Serine → CMP + H+ + Phosphatidylserine (ditetradecanoyl, n-C14:0)  (cytosol)
   Genes: WP_051920500.1

16. Phosphatidylserine decarboxylase (n-C14:0) (PSD140)
   H+ + Phosphatidylserine (ditetradecanoyl, n-C14:0) → CO2 + Phosphatidylethanolamine (ditetradecanoyl, n-C14:0)  (cytosol)
   Genes: WP_038056168.1

17. Acyl-(acyl carrier protein):phosphate acyltransferase (C14:1) (ACPPAT141)
   H+ + Phosphate + Cis-tetradec-7-enoyl-[acyl-carrier protein] (n-C14:1) → Acyl carrier protein + Tetradecanoyl-phosphate (n-C14:1)  (cytosol)
   Genes: WP_038057707.1

18. Acyl-phosphate:glycerol-3-phosphate acyltransferase (C14:1) (APG3PAT141)
   Glycerol 3-phosphate + Tetradecanoyl-phosphate (n-C14:1) → 1-tetradec-7-enoyl-sn-glycerol 3-phosphate + H+ + Phosphate  (cytosol)
   Genes: WP_051920799.1

19. 1-tetradec-7-enoyl-sn-glycerol 3-phosphate O-acyltransferase (n-C14:1) (AGPAT141), EC 2.3.1.51
   1-tetradec-7-enoyl-sn-glycerol 3-phosphate + Cis-tetradec-7-enoyl-[acyl-carrier protein] (n-C14:1) → Acyl carrier protein + 1,2-ditetradec-7-enoyl-sn-glycerol 3-phosphate  (cytosol)
   Genes: WP_051920563.1

20. CDP-diacylglycerol synthetase (n-C14:1) (DASYN141), EC 2.7.7.41
   CTP + H+ + 1,2-ditetradec-7-enoyl-sn-glycerol 3-phosphate → CDP-1,2-ditetradec-7-enoylglycerol + Diphosphate  (cytosol)
   Genes: WP_051920429.1

21. Phosphatidylglycerol synthase (n-C14:1) (PGSA141)
   CDP-1,2-ditetradec-7-enoylglycerol + Glycerol 3-phosphate → CMP + H+ + Phosphatidylglycerophosphate (ditetradec-7-enoyl, n-C14:1)  (cytosol)
   Genes: WP_051920452.1 or WP_051920600.1

22. Phosphatidylglycerol phosphate phosphatase (n-C14:1) (PGPP141)
   H2O + Phosphatidylglycerophosphate (ditetradec-7-enoyl, n-C14:1) → Phosphatidylglycerol (ditetradec-7-enoyl, n-C14:1) + Phosphate  (cytosol)
   Genes: WP_051920358.1

23. Phosphatidylserine syntase (n-C14:1) (PSSA141)
   CDP-1,2-ditetradec-7-enoylglycerol + L-Serine → CMP + H+ + Phosphatidylserine (ditetradec-7-enoyl, n-C14:1)  (cytosol)
   Genes: WP_051920500.1

24. Phosphatidylserine decarboxylase (n-C14:1) (PSD141)
   H+ + Phosphatidylserine (ditetradec-7-enoyl, n-C14:1) → CO2 + Phosphatidylethanolamine (ditetradec-7-enoyl, n-C14:1)  (cytosol)
   Genes: WP_038056168.1

25. Acyl-(acyl carrier protein):phosphate acyltransferase (C16:0) (ACPPAT160)
   H+ + Palmitoyl-ACP (n-C16:0ACP) + Phosphate → Acyl carrier protein + Hexadecanoyl-phosphate (n-C16:0)  (cytosol)
   Genes: WP_038057707.1

26. Acyl-phosphate:glycerol-3-phosphate acyltransferase (C16:0) (APG3PAT160)
   Glycerol 3-phosphate + Hexadecanoyl-phosphate (n-C16:0) → 1-hexadecanoyl-sn-glycerol 3-phosphate + H+ + Phosphate  (cytosol)
   Genes: WP_051920799.1

27. 1-hexadecanoyl-sn-glycerol 3-phosphate O-acyltransferase (n-C16:0) (AGPAT160), EC 2.3.1.51
   1-hexadecanoyl-sn-glycerol 3-phosphate + Palmitoyl-ACP (n-C16:0ACP) → Acyl carrier protein + 1,2-dihexadecanoyl-sn-glycerol 3-phosphate  (cytosol)
   Genes: WP_051920563.1

28. CDP-diacylglycerol synthetase (n-C16:0) (DASYN160), EC 2.7.7.41
   CTP + H+ + 1,2-dihexadecanoyl-sn-glycerol 3-phosphate → CDP-1,2-dihexadecanoylglycerol + Diphosphate  (cytosol)
   Genes: WP_038055583.1 or WP_051920429.1

29. Phosphatidylglycerol synthase (n-C16:0) (PGSA160), EC 2.7.8.5
   CDP-1,2-dihexadecanoylglycerol + Glycerol 3-phosphate → CMP + H+ + Phosphatidylglycerophosphate (dihexadecanoyl, n-C16:0)  (cytosol)
   Genes: WP_051920452.1 or WP_051920600.1

30. Phosphatidylglycerol phosphate phosphatase (n-C16:0) (PGPP160), EC 3.1.3.27
   H2O + Phosphatidylglycerophosphate (dihexadecanoyl, n-C16:0) → Phosphatidylglycerol (dihexadecanoyl, n-C16:0) + Phosphate  (cytosol)
   Genes: WP_051920358.1

31. Phosphatidylserine syntase (n-C16:0) (PSSA160), EC 2.7.8.8
   CDP-1,2-dihexadecanoylglycerol + L-Serine → CMP + H+ + Phosphatidylserine (dihexadecanoyl, n-C16:0)  (cytosol)
   Genes: WP_051920500.1

32. Phosphatidylserine decarboxylase (n-C16:0) (PSD160), EC 4.1.1.65
   H+ + Phosphatidylserine (dihexadecanoyl, n-C16:0) → CO2 + Phosphatidylethanolamine (dihexadecanoyl, n-C16:0)  (cytosol)
   Genes: WP_038056168.1

33. Acyl-(acyl carrier protein):phosphate acyltransferase (C16:1) (ACPPAT161)
   H+ + Cis-hexadec-9-enoyl-[acyl-carrier protein] (n-C16:1) + Phosphate → Acyl carrier protein + Hexadecanoyl-phosphate (n-C16:1)  (cytosol)
   Genes: WP_038057707.1

34. Acyl-phosphate:glycerol-3-phosphate acyltransferase (C16:1) (APG3PAT161)
   Glycerol 3-phosphate + Hexadecanoyl-phosphate (n-C16:1) → 1-hexadec-9-enoyl-sn-glycerol 3-phosphate + H+ + Phosphate  (cytosol)
   Genes: WP_051920799.1

35. 1-hexadec-7-enoyl-sn-glycerol 3-phosphate O-acyltransferase (n-C16:1) (AGPAT161), EC 2.3.1.51
   1-hexadec-9-enoyl-sn-glycerol 3-phosphate + Cis-hexadec-9-enoyl-[acyl-carrier protein] (n-C16:1) → Acyl carrier protein + 1,2-dihexadec-9-enoyl-sn-glycerol 3-phosphate  (cytosol)
   Genes: WP_051920563.1

36. CDP-diacylglycerol synthetase (n-C16:1) (DASYN161), EC 2.7.7.41
   CTP + H+ + 1,2-dihexadec-9-enoyl-sn-glycerol 3-phosphate → CDP-1,2-dihexadec-9-enoylglycerol + Diphosphate  (cytosol)
   Genes: WP_038055583.1 or WP_051920429.1

37. Phosphatidylglycerol synthase (n-C16:1) (PGSA161), EC 2.7.8.5
   CDP-1,2-dihexadec-9-enoylglycerol + Glycerol 3-phosphate → CMP + H+ + Phosphatidylglycerophosphate (dihexadec-9-enoyl, n-C16:1)  (cytosol)
   Genes: WP_051920452.1 or WP_051920600.1

38. Phosphatidylglycerol phosphate phosphatase (n-C16:1) (PGPP161), EC 3.1.3.27
   H2O + Phosphatidylglycerophosphate (dihexadec-9-enoyl, n-C16:1) → Phosphatidylglycerol (dihexadec-9-enoyl, n-C16:1) + Phosphate  (cytosol)
   Genes: WP_051920358.1

39. Phosphatidylserine syntase (n-C16:1) (PSSA161), EC 2.7.8.8
   CDP-1,2-dihexadec-9-enoylglycerol + L-Serine → CMP + H+ + Phosphatidylserine (dihexadec-9-enoyl, n-C16:1)  (cytosol)
   Genes: WP_051920500.1

40. Phosphatidylserine decarboxylase (n-C16:1) (PSD161), EC 4.1.1.65
   H+ + Phosphatidylserine (dihexadec-9-enoyl, n-C16:1) → CO2 + Phosphatidylethanolamine (dihexadec-9enoyl, n-C16:1)  (cytosol)
   Genes: WP_038056168.1

41. Acyl-(acyl carrier protein):phosphate acyltransferase (C18:0) (ACPPAT180)
   H+ + Octadecanoyl-ACP (n-C18:0ACP) + Phosphate → Acyl carrier protein + Octadecanoyl-phosphate (n-C18:0)  (cytosol)
   Genes: WP_038057707.1

42. Acyl-phosphate:glycerol-3-phosphate acyltransferase (C18:0) (APG3PAT180)
   Glycerol 3-phosphate + Octadecanoyl-phosphate (n-C18:0) → 1-octadecanoyl-sn-glycerol 3-phosphate + H+ + Phosphate  (cytosol)
   Genes: WP_051920799.1

43. 1-octadecanoyl-sn-glycerol 3-phosphate O-acyltransferase (n-C18:0) (AGPAT180), EC 2.3.1.51
   1-octadecanoyl-sn-glycerol 3-phosphate + Octadecanoyl-ACP (n-C18:0ACP) → Acyl carrier protein + 1,2-dioctadecanoyl-sn-glycerol 3-phosphate  (cytosol)
   Genes: WP_051920563.1

44. CDP-diacylglycerol synthetase (n-C18:0) (DASYN180), EC 2.7.7.41
   CTP + H+ + 1,2-dioctadecanoyl-sn-glycerol 3-phosphate → CDP-1,2-dioctadecanoylglycerol + Diphosphate  (cytosol)
   Genes: WP_038055583.1 or WP_051920429.1

45. Phosphatidylglycerol synthase (n-C18:0) (PGSA180), EC 2.7.8.5
   CDP-1,2-dioctadecanoylglycerol + Glycerol 3-phosphate → CMP + H+ + Phosphatidylglycerophosphate (dioctadecanoyl, n-C18:0)  (cytosol)
   Genes: WP_051920452.1 or WP_051920600.1

46. Phosphatidylglycerol phosphate phosphatase (n-C18:0) (PGPP180), EC 3.1.3.27
   H2O + Phosphatidylglycerophosphate (dioctadecanoyl, n-C18:0) → Phosphatidylglycerol (dioctadecanoyl, n-C18:0) + Phosphate  (cytosol)
   Genes: WP_051920358.1

47. Phosphatidylserine syntase (n-C18:0) (PSSA180), EC 2.7.8.8
   CDP-1,2-dioctadecanoylglycerol + L-Serine → CMP + H+ + Phosphatidylserine (dioctadecanoyl, n-C18:0)  (cytosol)
   Genes: WP_051920500.1

48. Phosphatidylserine decarboxylase (n-C18:0) (PSD180), EC 4.1.1.65
   H+ + Phosphatidylserine (dioctadecanoyl, n-C18:0) → CO2 + Phosphatidylethanolamine (dioctadecanoyl, n-C18:0)  (cytosol)
   Genes: WP_038056168.1

49. Acyl-(acyl carrier protein):phosphate acyltransferase (C18:1) (ACPPAT181)
   H+ + Cis-octadec-11-enoyl-[acyl-carrier protein] (n-C18:1) + Phosphate → Acyl carrier protein + Octadecanoyl-phosphate (n-C18:1)  (cytosol)
   Genes: WP_038057707.1

50. Acyl-phosphate:glycerol-3-phosphate acyltransferase (C18:1) (APG3PAT181)
   Glycerol 3-phosphate + Octadecanoyl-phosphate (n-C18:1) → 1-octadec-11-enoyl-sn-glycerol 3-phosphate + H+ + Phosphate  (cytosol)
   Genes: WP_051920799.1

51. 1-octadec-7-enoyl-sn-glycerol 3-phosphate O-acyltransferase (n-C18:1) (AGPAT181), EC 2.3.1.51
   1-octadec-11-enoyl-sn-glycerol 3-phosphate + Cis-octadec-11-enoyl-[acyl-carrier protein] (n-C18:1) → Acyl carrier protein + 1,2-dioctadec-11-enoyl-sn-glycerol 3-phosphate  (cytosol)
   Genes: WP_051920563.1

52. CDP-diacylglycerol synthetase (n-C18:1) (DASYN181), EC 2.7.7.41
   CTP + H+ + 1,2-dioctadec-11-enoyl-sn-glycerol 3-phosphate → CDP-1,2-dioctadec-11-enoylglycerol + Diphosphate  (cytosol)
   Genes: WP_038055583.1 or WP_051920429.1

53. Phosphatidylglycerol synthase (n-C18:1) (PGSA181), EC 2.7.8.5
   CDP-1,2-dioctadec-11-enoylglycerol + Glycerol 3-phosphate → CMP + H+ + Phosphatidylglycerophosphate (dioctadec-11-enoyl, n-C18:1)  (cytosol)
   Genes: WP_051920452.1 or WP_051920600.1

54. Phosphatidylglycerol phosphate phosphatase (n-C18:1) (PGPP181), EC 3.1.3.27
   H2O + Phosphatidylglycerophosphate (dioctadec-11-enoyl, n-C18:1) → Phosphatidylglycerol (dioctadec-11-enoyl, n-C18:1) + Phosphate  (cytosol)
   Genes: WP_051920358.1

55. Phosphatidylserine syntase (n-C18:1) (PSSA181), EC 2.7.8.8
   CDP-1,2-dioctadec-11-enoylglycerol + L-Serine → CMP + H+ + Phosphatidylserine (dioctadec-11-enoyl, n-C18:1)  (cytosol)
   Genes: WP_051920500.1

56. Phosphatidylserine decarboxylase (n-C18:1) (PSD181), EC 4.1.1.65
   H+ + Phosphatidylserine (dioctadec-11-enoyl, n-C18:1) → CO2 + Phosphatidylethanolamine (dioctadec-11-enoyl, n-C18:1)  (cytosol)
   Genes: WP_038056168.1

57. Diacylglycerol kinase (n-C14:0) (DAGK140)
   1,2-Diacyl-sn-glycerol (ditetradecanoyl, n-C14:0) + ATP → ADP + H+ + 1,2-ditetradecanoyl-sn-glycerol 3-phosphate  (cytosol)

58. Diacylglycerol kinase (n-C16:0) (DAGK160), EC 2.7.1.107
   1,2-Diacyl-sn-glycerol (dihexadecanoyl, n-C16:0) + ATP → ADP + H+ + 1,2-dihexadecanoyl-sn-glycerol 3-phosphate  (cytosol)

59. Diacylglycerol kinase (n-C16:1) (DAGK161)
   1,2-Diacyl-sn-glycerol (dihexadec-9-enoyl, n-C16:1) + ATP → ADP + H+ + 1,2-dihexadec-9-enoyl-sn-glycerol 3-phosphate  (cytosol)

60. Diacylglycerol kinase (n-C18:0) (DAGK180)
   1,2-Diacyl-sn-glycerol (dioctadecanoyl, n-C18:0) + ATP → ADP + H+ + 1,2-dioctadecanoyl-sn-glycerol 3-phosphate  (cytosol)

61. Diacylglycerol kinase (n-C18:1) (DAGK181)
   1,2-Diacyl-sn-glycerol (dioctadec-11-enoyl, n-C18:1) + ATP → ADP + H+ + 1,2-dioctadec-11-enoyl-sn-glycerol 3-phosphate  (cytosol)

62. Lysophospholipase L2 (2-acylglycerophosphotidate, n-C16:1) (LPLIPAL2A161)
   2-hexadec-9-enoyl-sn-glycerol 3-phosphate + H2O → Glycerol 3-phosphate + 2 H+ + Hexadecenoate (n-C16:1)  (cytosol)

63. Glycerol-3-phosphate acyltransferase (C12:0) (G3PAT120), EC 2.3.1.15
   Dodecanoyl-ACP (n-C12:0ACP) + Glycerol 3-phosphate → 1-dodecanoyl-sn-glycerol 3-phosphate + Acyl carrier protein  (cytosol)
   Genes: WP_038057707.1

64. Glycerol-3-phosphate acyltransferase (C14:0) (G3PAT140), EC 2.3.1.15
   Glycerol 3-phosphate + Myristoyl-ACP (n-C14:0ACP) → 1-tetradecanoyl-sn-glycerol 3-phosphate + Acyl carrier protein  (cytosol)
   Genes: WP_038057707.1

65. Glycerol-3-phosphate acyltransferase (C16:0) (G3PAT160), EC 2.3.1.15
   Glycerol 3-phosphate + Palmitoyl-ACP (n-C16:0ACP) → 1-hexadecanoyl-sn-glycerol 3-phosphate + Acyl carrier protein  (cytosol)
   Genes: WP_038057707.1

66. Glycerol-3-phosphate acyltransferase (C16:1) (G3PAT161), EC 2.3.1.15
   Glycerol 3-phosphate + Cis-hexadec-9-enoyl-[acyl-carrier protein] (n-C16:1) → 1-hexadec-9-enoyl-sn-glycerol 3-phosphate + Acyl carrier protein  (cytosol)
   Genes: WP_038057707.1

67. Glycerol-3-phosphate acyltransferase (C18:0) (G3PAT180), EC 2.3.1.15
   Glycerol 3-phosphate + Octadecanoyl-ACP (n-C18:0ACP) → 1-octadecanoyl-sn-glycerol 3-phosphate + Acyl carrier protein  (cytosol)
   Genes: WP_038057707.1

68. Glycerol-3-phosphate acyltransferase (C18:1) (G3PAT181), EC 2.3.1.15
   Glycerol 3-phosphate + Cis-octadec-11-enoyl-[acyl-carrier protein] (n-C18:1) → 1-octadec-11-enoyl-sn-glycerol 3-phosphate + Acyl carrier protein  (cytosol)
   Genes: WP_038057707.1

69. Glycerol-3-phosphate dehydrogenase (NAD) (G3PD1), EC 1.1.1.94
   Glycerol 3-phosphate + Nicotinamide adenine dinucleotide ⇌ Dihydroxyacetone phosphate + H+ + Nicotinamide adenine dinucleotide - reduced  (cytosol)
   Genes: WP_038055067.1 or WP_038056218.1

70. Lysophospholipase L2 (2-acylglycerophosphotidate, n-C18:1) (LPLIPAL2A181)
   2-octadec-11-enoyl-sn-glycerol 3-phosphate + H2O → Glycerol 3-phosphate + 2 H+ + Octadecenoate (n-C18:1)  (cytosol)

71. Lysophospholipase L2 (2-acylglycerophosphoethanolamine, n-C14:1) (LPLIPAL2E141)
   2-Acyl-sn-glycero-3-phosphoethanolamine (n-C14:1) + H2O → Sn-Glycero-3-phosphoethanolamine + H+ + Tetradecenoate (n-C14:1)  (cytosol)

72. Glycerophosphodiester phosphodiesterase (Glycerophosphoethanolamine) (GPDDA2), EC 3.1.4.46
   Sn-Glycero-3-phosphoethanolamine + H2O → Ethanolamine + Glycerol 3-phosphate + H+  (cytosol)

73. Phosphatidylglycerol phosphate phosphatase (periplasm, n-C14:0) (PGPP120pp), EC 3.1.3.27
   H2O + Phosphatidylglycerophosphate (didodecanoyl, n-C12:0) → Phosphatidylglycerol (didodecanoyl, n-C12:0) + Phosphate  (periplasm)
   Genes: WP_051920358.1

74. Cardiolipin synthase (periplasmic, n-C12:0) (CLPNS120pp)
   2 Phosphatidylglycerol (didodecanoyl, n-C12:0) ⇌ Cardiolipin (tetradodecanoyl, n-C12:0) + Glycerol  (periplasm)

75. Cardiolipin hydrolase (periplasm, n-C12:0) (CLPNH120pp)
   Cardiolipin (tetradodecanoyl, n-C12:0) + H2O → H+ + 1,2-didodecanoyl-sn-glycerol 3-phosphate + Phosphatidylglycerol (didodecanoyl, n-C12:0)  (periplasm)

76. Phospholipase A2 (phosphatidate, n-C12:0) (periplasm) (PLIPA2A120pp), EC 3.1.1.4
   H2O + 1,2-didodecanoyl-sn-glycerol 3-phosphate → 1-dodecanoyl-sn-glycerol 3-phosphate + Dodecanoate (n-C12:0) + H+  (periplasm)

77. Lysophospholipase L1 (2-acylglycerophosphotidate, n-C12:0) (periplasm) (LPLIPAL1A120pp), EC 3.1.1.5
   1-dodecanoyl-sn-glycerol 3-phosphate + H2O → Dodecanoate (n-C12:0) + Glycerol 3-phosphate + H+  (periplasm)

78. Cardiolipin synthase (periplasmic, n-C14:0) (CLPNS140pp)
   2 Phosphatidylglycerol (ditetradecanoyl, n-C14:0) ⇌ Cardiolipin (tetratetradecanoyl, n-C14:0) + Glycerol  (periplasm)

79. Cardiolipin hydrolase (periplasm, n-C14:0) (CLPNH140pp)
   Cardiolipin (tetratetradecanoyl, n-C14:0) + H2O → H+ + 1,2-ditetradecanoyl-sn-glycerol 3-phosphate + Phosphatidylglycerol (ditetradecanoyl, n-C14:0)  (periplasm)

80. Phosphatidate phosphatase (periplasmic, n-C14:0) (PAPA140pp)
   H2O + 1,2-ditetradecanoyl-sn-glycerol 3-phosphate → 1,2-Diacyl-sn-glycerol (ditetradecanoyl, n-C14:0) + Phosphate  (periplasm)

81. Phospholipase A2 (phosphatidate, n-C14:0) (periplasm) (PLIPA2A140pp), EC 3.1.1.4
   H2O + 1,2-ditetradecanoyl-sn-glycerol 3-phosphate → 1-tetradecanoyl-sn-glycerol 3-phosphate + H+ + Tetradecanoate (n-C14:0)  (periplasm)

82. Lysophospholipase L1 (2-acylglycerophosphotidate, n-C14:0) (periplasm) (LPLIPAL1A140pp), EC 3.1.1.5
   1-tetradecanoyl-sn-glycerol 3-phosphate + H2O → Glycerol 3-phosphate + H+ + Tetradecanoate (n-C14:0)  (periplasm)

83. Cardiolipin synthase (periplasmic, n-C16:0) (CLPNS160pp)
   2 Phosphatidylglycerol (dihexadecanoyl, n-C16:0) ⇌ Cardiolipin (tetrahexadecanoyl, n-C16:0) + Glycerol  (periplasm)

84. Cardiolipin hydrolase (periplasm, n-C16:0) (CLPNH160pp)
   Cardiolipin (tetrahexadecanoyl, n-C16:0) + H2O → H+ + 1,2-dihexadecanoyl-sn-glycerol 3-phosphate + Phosphatidylglycerol (dihexadecanoyl, n-C16:0)  (periplasm)

85. Phosphatidate phosphatase (periplasmic, n-C16:0) (PAPA160pp), EC 3.1.3.4
   H2O + 1,2-dihexadecanoyl-sn-glycerol 3-phosphate → 1,2-Diacyl-sn-glycerol (dihexadecanoyl, n-C16:0) + Phosphate  (periplasm)

86. Phospholipase A2 (phosphatidate, n-C16:0) (periplasm) (PLIPA2A160pp), EC 3.1.1.4
   H2O + 1,2-dihexadecanoyl-sn-glycerol 3-phosphate → 1-hexadecanoyl-sn-glycerol 3-phosphate + H+ + Hexadecanoate (n-C16:0)  (periplasm)

87. Lysophospholipase L1 (2-acylglycerophosphotidate, n-C16:0) (periplasm) (LPLIPAL1A160pp), EC 3.1.1.5
   1-hexadecanoyl-sn-glycerol 3-phosphate + H2O → Glycerol 3-phosphate + H+ + Hexadecanoate (n-C16:0)  (periplasm)

88. Cardiolipin synthase (periplasmic, n-C16:1) (CLPNS161pp)
   2 Phosphatidylglycerol (dihexadec-9-enoyl, n-C16:1) ⇌ Cardiolipin (tetrahexadec-9-enoyl, n-C16:1) + Glycerol  (periplasm)

89. Cardiolipin hydrolase (periplasm, n-C16:1) (CLPNH161pp)
   Cardiolipin (tetrahexadec-9-enoyl, n-C16:1) + H2O → H+ + 1,2-dihexadec-9-enoyl-sn-glycerol 3-phosphate + Phosphatidylglycerol (dihexadec-9-enoyl, n-C16:1)  (periplasm)

90. Phosphatidate phosphatase (periplasmic, n-C16:1) (PAPA161pp)
   H2O + 1,2-dihexadec-9-enoyl-sn-glycerol 3-phosphate → 1,2-Diacyl-sn-glycerol (dihexadec-9-enoyl, n-C16:1) + Phosphate  (periplasm)

91. Phospholipase A1 (phosphatidate, n-C16:1) (periplasm) (PLIPA1A161pp)
   H2O + 1,2-dihexadec-9-enoyl-sn-glycerol 3-phosphate → 2-hexadec-9-enoyl-sn-glycerol 3-phosphate + Hexadecenoate (n-C16:1)  (periplasm)

92. Cardiolipin synthase (periplasmic, n-C18:0) (CLPNS180pp)
   2 Phosphatidylglycerol (dioctadecanoyl, n-C18:0) ⇌ Cardiolipin (tetraoctadecanoyl, n-C18:0) + Glycerol  (periplasm)

93. Cardiolipin hydrolase (periplasm, n-C18:0) (CLPNH180pp)
   Cardiolipin (tetraoctadecanoyl, n-C18:0) + H2O → H+ + 1,2-dioctadecanoyl-sn-glycerol 3-phosphate + Phosphatidylglycerol (dioctadecanoyl, n-C18:0)  (periplasm)

94. Phosphatidate phosphatase (periplasmic, n-C18:0) (PAPA180pp)
   H2O + 1,2-dioctadecanoyl-sn-glycerol 3-phosphate → 1,2-Diacyl-sn-glycerol (dioctadecanoyl, n-C18:0) + Phosphate  (periplasm)

95. Phospholipase A2 (phosphatidate, n-C18:0) (periplasm) (PLIPA2A180pp), EC 3.1.1.4
   H2O + 1,2-dioctadecanoyl-sn-glycerol 3-phosphate → 1-octadecanoyl-sn-glycerol 3-phosphate + H+ + Octadecanoate (n-C18:0)  (periplasm)

96. Lysophospholipase L1 (2-acylglycerophosphotidate, n-C18:0) (periplasm) (LPLIPAL1A180pp), EC 3.1.1.5
   1-octadecanoyl-sn-glycerol 3-phosphate + H2O → Glycerol 3-phosphate + H+ + Octadecanoate (n-C18:0)  (periplasm)

97. Cardiolipin synthase (periplasmic, n-C18:1) (CLPNS181pp)
   2 Phosphatidylglycerol (dioctadec-11-enoyl, n-C18:1) ⇌ Cardiolipin (tetraoctadec-11-enoyl, n-C18:1) + Glycerol  (periplasm)

98. Cardiolipin hydrolase (periplasm, n-C18:1) (CLPNH181pp)
   Cardiolipin (tetraoctadec-11-enoyl, n-C18:1) + H2O → H+ + 1,2-dioctadec-11-enoyl-sn-glycerol 3-phosphate + Phosphatidylglycerol (dioctadec-11-enoyl, n-C18:1)  (periplasm)

99. Phosphatidate phosphatase (periplasmic, n-C18:1) (PAPA181pp)
   H2O + 1,2-dioctadec-11-enoyl-sn-glycerol 3-phosphate → 1,2-Diacyl-sn-glycerol (dioctadec-11-enoyl, n-C18:1) + Phosphate  (periplasm)

100. Phospholipase A1 (phosphatidate, n-C18:1) (periplasm) (PLIPA1A181pp)
   H2O + 1,2-dioctadec-11-enoyl-sn-glycerol 3-phosphate → 2-octadec-11-enoyl-sn-glycerol 3-phosphate + Octadecenoate (n-C18:1)  (periplasm)

101. Phosphatidylglycerol phosphate phosphatase (periplasm, n-C14:0) (PGPP140pp)
   H2O + Phosphatidylglycerophosphate (ditetradecanoyl, n-C14:0) → Phosphatidylglycerol (ditetradecanoyl, n-C14:0) + Phosphate  (periplasm)
   Genes: WP_051920358.1

102. Phosphatidylglycerol phosphate phosphatase (periplasm, n-C14:1) (PGPP141pp)
   H2O + Phosphatidylglycerophosphate (ditetradec-7-enoyl, n-C14:1) → Phosphatidylglycerol (ditetradec-7-enoyl, n-C14:1) + Phosphate  (periplasm)
   Genes: WP_051920358.1

103. Phospholipase A2 (phosphatidylglycerol, n-C14:1) (periplasm) (PLIPA2G141pp)
   H2O + Phosphatidylglycerol (ditetradec-7-enoyl, n-C14:1) → 1-Acyl-sn-glycero-3-phosphoglycerol (n-C14:1) + H+ + Tetradecenoate (n-C14:1)  (periplasm)

104. Lysophospholipase L1 (2-acylglycerophosphoglycerol, n-C14:1) (periplasm) (LPLIPAL1G141pp)
   1-Acyl-sn-glycero-3-phosphoglycerol (n-C14:1) + H2O → Glycerophosphoglycerol + H+ + Tetradecenoate (n-C14:1)  (periplasm)

105. Phosphatidylglycerol phosphate phosphatase (periplasm, n-C16:0) (PGPP160pp), EC 3.1.3.27
   H2O + Phosphatidylglycerophosphate (dihexadecanoyl, n-C16:0) → Phosphatidylglycerol (dihexadecanoyl, n-C16:0) + Phosphate  (periplasm)
   Genes: WP_051920358.1

106. Phosphatidylglycerol phosphate phosphatase (periplasm, n-C16:1) (PGPP161pp), EC 3.1.3.27
   H2O + Phosphatidylglycerophosphate (dihexadec-9-enoyl, n-C16:1) → Phosphatidylglycerol (dihexadec-9-enoyl, n-C16:1) + Phosphate  (periplasm)
   Genes: WP_051920358.1

107. Phosphatidylglycerol phosphate phosphatase (periplasm, n-C18:0) (PGPP180pp), EC 3.1.3.27
   H2O + Phosphatidylglycerophosphate (dioctadecanoyl, n-C18:0) → Phosphatidylglycerol (dioctadecanoyl, n-C18:0) + Phosphate  (periplasm)
   Genes: WP_051920358.1

108. Phosphatidylglycerol phosphate phosphatase (periplasm, n-C18:1) (PGPP181pp), EC 3.1.3.27
   H2O + Phosphatidylglycerophosphate (dioctadec-11-enoyl, n-C18:1) → Phosphatidylglycerol (dioctadec-11-enoyl, n-C18:1) + Phosphate  (periplasm)
   Genes: WP_051920358.1

109. Phospholipase A1 (phosphatidylethanolamine, n-C14:1) (periplasm) (PLIPA1E141pp)
   H2O + Phosphatidylethanolamine (ditetradec-7-enoyl, n-C14:1) → 2-Acyl-sn-glycero-3-phosphoethanolamine (n-C14:1) + H+ + Tetradecenoate (n-C14:1)  (periplasm)

110. Phospholipase A2 (phosphatidylethanolamine, n-C12:0) (periplasm) (PLIPA2E120pp)
   H2O + Phosphatidylethanolamine (didodecanoyl, n-C12:0) → 1-Acyl-sn-glycero-3-phosphoethanolamine (n-C12:0) + Dodecanoate (n-C12:0) + H+  (periplasm)

111. Lysophospholipase L1 (2-acylglycerophosphoethanolamine, n-C12:0) (periplasm) (LPLIPAL1E120pp)
   1-Acyl-sn-glycero-3-phosphoethanolamine (n-C12:0) + H2O → Dodecanoate (n-C12:0) + Sn-Glycero-3-phosphoethanolamine + H+  (periplasm)

112. Phospholipase A2 (phosphatidylethanolamine, n-C14:0) (periplasm) (PLIPA2E140pp)
   H2O + Phosphatidylethanolamine (ditetradecanoyl, n-C14:0) → 1-Acyl-sn-glycero-3-phosphoethanolamine (n-C14:0) + H+ + Tetradecanoate (n-C14:0)  (periplasm)

113. Lysophospholipase L1 (2-acylglycerophosphoethanolamine, n-C14:0) (periplasm) (LPLIPAL1E140pp)
   1-Acyl-sn-glycero-3-phosphoethanolamine (n-C14:0) + H2O → Sn-Glycero-3-phosphoethanolamine + H+ + Tetradecanoate (n-C14:0)  (periplasm)

114. Phospholipase A2 (phosphatidylethanolamine, n-C16:0) (periplasm) (PLIPA2E160pp)
   H2O + Phosphatidylethanolamine (dihexadecanoyl, n-C16:0) → 1-Acyl-sn-glycero-3-phosphoethanolamine (n-C16:0) + H+ + Hexadecanoate (n-C16:0)  (periplasm)

115. Lysophospholipase L1 (2-acylglycerophosphoethanolamine, n-C16:0) (periplasm) (LPLIPAL1E160pp)
   1-Acyl-sn-glycero-3-phosphoethanolamine (n-C16:0) + H2O → Sn-Glycero-3-phosphoethanolamine + H+ + Hexadecanoate (n-C16:0)  (periplasm)

116. Phospholipase A2 (phosphatidylethanolamine, n-C18:0) (periplasm) (PLIPA2E180pp)
   H2O + Phosphatidylethanolamine (dioctadecanoyl, n-C18:0) → 1-Acyl-sn-glycero-3-phosphoethanolamine (n-C18:0) + H+ + Octadecanoate (n-C18:0)  (periplasm)

117. Lysophospholipase L1 (2-acylglycerophosphoethanolamine, n-C18:0) (periplasm) (LPLIPAL1E180pp)
   1-Acyl-sn-glycero-3-phosphoethanolamine (n-C18:0) + H2O → Sn-Glycero-3-phosphoethanolamine + H+ + Octadecanoate (n-C18:0)  (periplasm)

Genes: WP_038057707.1, WP_051920563.1, WP_051920799.1, WP_038055583.1, WP_051920429.1, WP_038055067.1, WP_038056218.1, WP_051920358.1, WP_051920452.1, WP_051920600.1, WP_038056168.1, WP_051920500.1